Tetrahydrofolate interconversion in Macrococcus bovicus

Class: One-carbon metabolism. Proteins placed by automatic annotation (unreviewed entries).

Member: glycine hydroxymethyltransferase (EC 2.1.2.1). Genes: glyA (ERX55_07935, A0A4R6BYV1)
  (6R)-5,10-methylene-5,6,7,8-tetrahydrofolate + glycine + H2O = (6S)-5,6,7,8-tetrahydrofolate + L-serine [RHEA:15481]
Member: formate--tetrahydrofolate ligase (EC 6.3.4.3). Genes: fhs (ERX55_02605, A0A4R6C358)
  (6S)-5,6,7,8-tetrahydrofolate + formate + ATP = (6R)-10-formyltetrahydrofolate + ADP + phosphate [RHEA:20221]
Member: methylenetetrahydrofolate dehydrogenase (NADP(+)) (EC 1.5.1.5); methenyltetrahydrofolate cyclohydrolase (EC 3.5.4.9). Genes: folD (ERX55_03110, A0A4V3BFP5)
  (6R)-5,10-methylene-5,6,7,8-tetrahydrofolate + NADP(+) = (6R)-5,10-methenyltetrahydrofolate + NADPH [RHEA:22812]
  (6R)-5,10-methenyltetrahydrofolate + H2O = (6R)-10-formyltetrahydrofolate + H(+) [RHEA:23700]
